Organism: Beta vulgaris
Source: MapMan bin assignment (PLAZA 5.0)

Genes assigned to this bin (1):
- EL10Ac1g01003

MapMan bin: Cell cycle organisation > cell cycle control > cyclin-dependent regulation > cyclin-dependent protein kinase complex > catalytic component CDKA
Identifier: 13.1.1.2.1
Parent bin: Cell cycle organisation > cell cycle control > cyclin-dependent regulation > cyclin-dependent protein kinase complex
